Path2Models BMID000000141432: Porphyrin and chlorophyll metabolism
Organism: Cyanidioschyzon merolae strain 10D
36 reactions and 26 genes.
The model assigns no subsystems; reactions are grouped by the KEGG pathway of their KEGG reaction, so a group may be only a fragment of its pathway. Arrows are two-way because the pipeline did not curate directions.

1. chlorophyllide-a:NADP+ 7,8-oxidoreductase (MNXR60061_i), EC 1.3.1.33
   H(+) + NADPH + divinyl protochlorophyllide a <=> Divinyl chlorophyllide a + NADP(+)  (intracellular)
   Genes: CYME_CMD190C or CYME_CMG217C or CYME_CMN338C

2. magnesium-protoporphyrin-IX 13-monomethyl ester,NADPH:oxygen oxidoreductase (hydroxylating) (MNXR37661_i), EC 1.14.13.81
   2 H2O + NADP(+) + divinyl protochlorophyllide a <=> H(+) + dioxygen + NADPH + 131-oxo-magnesium-protoporphyrin IX 13-monomethyl ester  (intracellular)
   Genes: ycf59

3. magnesium-protoporphyrin-IX 13-monomethyl ester,NADPH:oxygen oxidoreductase (hydroxylating) (MNXR37660_i), EC 1.14.13.81
   2 H2O + NADP(+) + 131-oxo-magnesium-protoporphyrin IX 13-monomethyl ester <=> H(+) + dioxygen + NADPH + 131-hydroxy-magnesium-protoporphyrin IX 13-monomethyl ester  (intracellular)
   Genes: ycf59

4. magnesium-protoporphyrin-IX 13-monomethyl ester,NADPH:oxygen oxidoreductase (hydroxylating) (MNXR51738_i), EC 1.14.13.81
   H2O + NADP(+) + 131-hydroxy-magnesium-protoporphyrin IX 13-monomethyl ester <=> H(+) + dioxygen + NADPH + magnesium-protoporphyrin IX 13-monomethyl ester  (intracellular)
   Genes: ycf59

5. S-adenosyl-L-methionine:magnesium-protoporphyrin-IX O-methyltransferase (MNXR51131_i), EC 2.1.1.11
   S-adenosyl-L-homocysteine + magnesium-protoporphyrin IX 13-monomethyl ester <=> S-adenosyl-L-methionine + Mg-protoporphyrin  (intracellular)
   Genes: CYME_CMI038C

6. coproporphyrinogen-III:S-adenosyl-L-methionine oxidoreductase(decarboxylating) (MNXR1273_i), EC 1.3.99.22
   2 CO(2) + 2 5'-deoxyadenosine + protoporphyrinogen(2-) + 2 L-methionine zwitterion <=> 2 S-adenosyl-L-methionine + coproporphyrinogen III(4-)  (intracellular)
   Genes: CYME_CMR445C or CYME_CMO136C

7. Coproporphyrinogen:oxygen oxidoreductase(decarboxylating) (MNXR1272_i), EC 1.3.3.3
   2 H(+) + dioxygen + coproporphyrinogen III(4-) <=> 2 CO(2) + 2 H2O + protoporphyrinogen(2-)  (intracellular)
   Genes: CYME_CMO136C or CYME_CMR445C

8. Uroporphyrinogen-III carboxy-lyase (MNXR5288_i), EC 4.1.1.37
   4 H(+) + uroporphyrinogen III(8-) <=> 4 CO(2) + coproporphyrinogen III(4-)  (intracellular)
   Genes: CYME_CME194C or CYME_CMP083C

9. Uroporphyrinogen I carboxy-lyase (MNXR5289_i), EC 4.1.1.37
   4 H(+) + uroporphyrinogen I <=> 4 CO(2) + coproporphyrinogen I  (intracellular)
   Genes: CYME_CME194C or CYME_CMP083C

10. protoporphyrinogen-IX:oxygen oxidoreductase (MNXR56673_i), EC 1.3.3.4
   3 hydrogen peroxide + Protoporphyrin <=> protoporphyrinogen(2-) + 3 dioxygen  (intracellular)
   Genes: CYME_CMB025C

11. Fe(II):oxygen oxidoreductase (MNXR2250_i), EC 1.16.3.1
   4 H(+) + 4 Fe(2+) + dioxygen <=> 4 Fe(3+) + 2 H2O  (intracellular)
   Genes: CYME_CMP227C

12. Hemoglobin:oxygen oxidoreductase (alpha-methylene-oxydizing, hydroxylating) (MNXR59514_i), EC 1.14.99.3
   Fe(3+) + 3 H2O + carbon monoxide(1+) + biliverdin(2-) + FAD + globin <=> FADH2 + 3 dioxygen + hemoglobin  (intracellular)
   Genes: CYME_CMH209C

13. protoporphyrinogen IX:menaquinone oxidoreductase (MNXR61165_i), EC 1.3.5.3
   Protoporphyrin + 3 Menaquinol <=> protoporphyrinogen(2-) + 3 Menaquinone  (intracellular)
   Genes: CYME_CMB025C

14. Magnesium-protoporphyrin IX chelatase (MNXR55730_i), EC 6.6.1.1
   H2O + ATP + Mg(2+) + Protoporphyrin <=> 3 H(+) + ADP + phosphate + Mg-protoporphyrin  (intracellular)
   Genes: CYME_CMB093C or CYME_CMM270C or CYME_CMO212C

15. R06268 (MNXR60055_i)
   H2O + an oxidized electron acceptor + magnesium-protoporphyrin IX 13-monomethyl ester <=> AH2 + 131-hydroxy-magnesium-protoporphyrin IX 13-monomethyl ester  (intracellular)
   Genes: ycf59

16. R06269 (MNXR60056_i)
   AH2 + 131-oxo-magnesium-protoporphyrin IX 13-monomethyl ester <=> an oxidized electron acceptor + 131-hydroxy-magnesium-protoporphyrin IX 13-monomethyl ester  (intracellular)
   Genes: ycf59

17. R06270 (MNXR60057_i)
   AH2 + divinyl protochlorophyllide a <=> an oxidized electron acceptor + 131-oxo-magnesium-protoporphyrin IX 13-monomethyl ester  (intracellular)
   Genes: ycf59

18. Chlorophyllide-a:NADP+ 7,8-oxidoreductase (MNXR38018_i), EC 1.3.1.33
   H(+) + NADPH + monovinyl protochlorophyllide a <=> NADP(+) + chlorophyllide a  (intracellular)
   Genes: CYME_CMD190C or CYME_CMG217C or CYME_CMN338C

19. chlorophyllide-a:phytyl-diphosphate phytyltransferase (MNXR56266_i), EC 2.5.1.62, 3.1.1.14
   H(+) + diphosphate(3-) + chlorophyll a <=> H(+) + chlorophyllide a + Phytyl diphosphate  (intracellular)
   Genes: CYME_CMT220C

20. ATP-dependent ferredoxin:protochlorophyllide-a 7,8-oxidoreductase (MNXR60060_i), EC 1.3.7.7
   reduced ferredoxin + 2 ATP + chlorophyllide a <=> oxidized ferredoxin + 2 ADP + 2 phosphate + monovinyl protochlorophyllide a  (intracellular)
   Genes: CYME_CMD190C or CYME_CMG217C or CYME_CMN338C

21. chlorophyll chlorophyllidohydrolase (MNXR37702_i), EC 3.1.1.14
   H2O + chlorophyll a <=> H(+) + phytol + chlorophyllide a  (intracellular)
   Genes: CYME_CMT220C

22. chlorophyll chlorophyllidohydrolase (MNXR61028_i), EC 3.1.1.14
   H(+) + phytol + chlorophyllide b <=> chlorophyll b + H2O  (intracellular)
   Genes: CYME_CMT220C

23. chlorophyllide-b:phytyl-diphosphate phytyltransferase (MNXR61027_i), EC 2.5.1.-, 2.5.1.62
   H(+) + chlorophyll b + diphosphate(3-) <=> H(+) + Phytyl diphosphate + chlorophyllide b  (intracellular)
   Genes: CYME_CMT220C

24. 7(1)-hydroxychlorophyllide-a:NAD+ oxidoreductase (MNXR60999_i), EC 1.1.1.294
   H(+) + NADH(2-) + chlorophyllide b <=> NAD(+) + 71-hydroxychlorophyllide a  (intracellular)
   Genes: CYME_CMP155C

25. 7(1)-hydroxychlorophyllide-a:NADP+ oxidoreductase (MNXR61000_i), EC 1.1.1.294
   H(+) + NADPH + chlorophyllide b <=> NADP(+) + 71-hydroxychlorophyllide a  (intracellular)
   Genes: CYME_CMP155C

26. L-glutamate-semialdehyde: NADP+ oxidoreductase(L-glutamyl-tRNA(Glu)-forming) (MNXR48203_i), EC 1.2.1.70
   H(+) + NADPH + L-glutamyl-tRNA(Glu) <=> (S)-4-amino-5-oxopentanoic acid zwitterion + NADP(+) + tRNA(Glu)  (intracellular)
   Genes: CYME_CMJ054C

27. (S)-4-Amino-5-oxopentanoate 4,5-aminomutase (MNXR2422_i), EC 5.4.3.8
   5-aminolevulinate <=> (S)-4-amino-5-oxopentanoic acid zwitterion  (intracellular)
   Genes: CYME_CMP285C

28. 7(1)-hydroxychlorophyll-a:NADP+ oxidoreductase (MNXR61030_i), EC 1.1.1.294
   H(+) + chlorophyll b + NADPH <=> 71-hydroxychlorophyll a + NADP(+)  (intracellular)
   Genes: CYME_CMP155C

29. 7(1)-hydroxychlorophyll-a:NAD+ oxidoreductase (MNXR61029_i), EC 1.1.1.294
   H(+) + NADH(2-) + chlorophyll b <=> 71-hydroxychlorophyll a + NAD(+)  (intracellular)
   Genes: CYME_CMP155C

30. R09058 (MNXR61022_i)
   3 H(+) + H(+) + Geranylgeranyl diphosphate + 3 NADPH + Bacteriochlorophyllide a <=> diphosphate(3-) + bacteriochlorophyll a + 3 NADP(+)  (intracellular)
   Genes: CYME_CMT220C or CYME_CMJ154C

31. R09057 (MNXR61021_i)
   3 H(+) + Bacteriochlorophyllide b + Geranylgeranyl diphosphate + 3 NADPH <=> diphosphate(3-) + 3 NADP(+) + Bacterio-chlorophyll b  (intracellular)
   Genes: CYME_CMT220C or CYME_CMJ154C

32. protoheme IX farnesyltransferase (MNXR55622_i), EC 2.5.1.-
   H2O + heme b + Farnesyl diphosphate <=> diphosphate(3-) + ferroheme o  (intracellular)
   Genes: CYME_CMT232C

33. L-glutamate:tRNA(Glu) ligase (AMP-forming) (MNXR48752_i), EC 6.1.1.17, 6.1.1.24
   ATP + L-glutamate + tRNA(Glu) <=> diphosphate(3-) + AMP + L-glutamyl-tRNA(Glu)  (intracellular)
   Genes: CYME_CMC083C or CYME_CMS192C

34. protoheme ferro-lyase (protoporphyrin-forming) (MNXR55401_i), EC 4.99.1.1
   2 H(+) + heme b <=> Fe(2+) + Protoporphyrin  (intracellular)
   Genes: CYME_CMS035C

35. Hydroxymethylbilane hydro-lyase(cyclizing) (MNXR5287_i), EC 4.2.1.75
   H2O + uroporphyrinogen III(8-) <=> preuroporphyrinogen(8-)  (intracellular)
   Genes: CYME_CML040C

36. 5-aminolevulinate hydro-lyase (adding 5-aminolevulinate and cyclizing; porphobilinogen-forming) (MNXR4380_i), EC 4.2.1.24
   H(+) + 2 H2O + porphobilinogen(1-) <=> 2 5-aminolevulinate  (intracellular)
   Genes: CYME_CMD104C